Entner-Doudoroff pathway in Pseudomonas indica

Class: Carbohydrate metabolism. Proteins placed by automatic annotation (unreviewed entries).

Member: phosphogluconate dehydratase (EC 4.2.1.12). Genes: edd (SAMN05216186_10443, A0A1G8YP11)
  6-phospho-D-gluconate = 2-dehydro-3-deoxy-6-phospho-D-gluconate + H2O [RHEA:17277]
